CXXC5: predicted functional interactions
Reactome functional interaction network. Organism: Homo sapiens.

CXXC5 has a predicted functional interaction (classifier score) with FOXL2 (0.91).